Organism: Schrenkiella parvula
Source: MapMan bin assignment (PLAZA 5.0)

Genes assigned to this bin (1):
- Sp5g21080

MapMan bin: RNA processing > RNA surveillance > exosome complex > EXO9 core complex > component CSL4
Identifier: 16.4.1.1.8
Parent bin: RNA processing > RNA surveillance > exosome complex > EXO9 core complex
